# CD93
Organism: Ovis aries

Ligands in cell-cell communication lists:
1. C1QA: listed by ConnectomeDB2025; inferred from the human pair; PMID 9476117
2. IGFBP7: listed by ConnectomeDB2025; inferred from the human pair; PMID 37333140
3. IL17D: listed by ConnectomeDB2025; inferred from the human pair; PMID 33852831
4. MBL2: listed by ConnectomeDB2025; inferred from the human pair; PMID 9476117
5. MMRN2: listed by ConnectomeDB2025; inferred from the human pair; PMID 28671670, 28912033